Organism: Cavia porcellus. Proteins placed by automatic annotation (unreviewed entries).

Member: non-specific serine/threonine protein kinase (EC 2.7.11.1). Genes: Dcaf1 (H0V776)
  L-seryl-[protein] + ATP = O-phospho-L-seryl-[protein] + ADP + H(+) [RHEA:17989]
  L-threonyl-[protein] + ATP = O-phospho-L-threonyl-[protein] + ADP + H(+) [RHEA:46608]
Member: small monomeric GTPase (EC 3.6.5.2). Genes: Rab40b (H0W5N5), Rab40c (A0A286XZ82)
  GTP + H2O = GDP + phosphate + H(+) [RHEA:19669]
Other members. Genes: Smurf1 (H0UT81), HECW1 (H0UTC4), Kctd21 (H0UTT0), Cblb (H0UUA7), Klhl15 (H0UUE6), Nedd4 (H0UUG7), Peli3 (H0UUG9), Fbxo11 (H0UV22), Mkrn1 (H0UV33), Cbl (H0UVD2), Cblc (H0UVE9), Fbxo9 (H0UW53), Rnf2 (H0UWH9), Sh3rf3 (H0UWN0), Dtx4 (H0UWP2), Cul2 (H0UWU1), Rnf166 (H0UX27), Uba6 (H0UX90), Rnf170 (H0UXA9), Fbxo43 (H0UXW3), Asb2 (H0UXY1), Marchf9 (H0UZ33), Mylip (H0UZN2), UBA1 (H0UZR6), Mycbp2 (H0V083), Rnf43 (H0V0U6), Socs4 (H0V0W3), Rnf138 (H0V0X6), Cul4b (H0V126), Asb11 (H0V281), Dcaf11 (H0V2E2), Dzip3 (H0V327), Traf6 (H0V3B1), Klhl20 (H0V3M0), Rnf146 (H0V3Y4), Uhrf2 (H0V426), Huwe1 (H0V4J4), Rnf114 (H0V4N1), Skp1 (H0V4U0), Rnf40 (H0V4Z3), Ubr3 (H0V537), Mib1 (H0V591), Cul3 (H0V5Z7), Rbck1 (H0V650), Ube3a (H0V6P7), Prkn (H0V739), Cbll1 (H0V787), Sh3rf1 (H0V7R3), Rnf185 (H0V820), Ltn1 (H0V8N1), Tulp4 (H0V926), Smurf2 (H0V9H4), Asb10 (H0V9T8), Cul4a (H0VA86), Asb12 (H0VAM3), Fbxo5 (H0VAN1), Asb14 (H0VAU7), Crbn (H0VB06), Ubac1 (H0VB89), Klhl17 (H0VBA4), Trip12 (H0VBB8), Ubr4 (H0VBF5), Ubr2 (H0VBF7), Fbxo25 (H0VBL0), ENSCPOG00000008235.4 (H0VBW0), Asb18 (H0VBY3), Klhl21 (H0VCD0), Nedd4l (H0VCR8), Hecw2 (H0VDF2), Uba7 (H0VDG9), Ubr1 (H0VF20), Ubr5 (H0VF27), Anapc2 (H0VFC1), Ddb1 (H0VFS4), Fbxo32 (H0VFT9), Fbxl5 (H0VFX2), Wwp2 (H0VGD4), Wsb1 (H0VH93), Herc2 (H0VHC2), SPOP (H0VHR4), Klhl3 (H0VII9), Cul5 (H0VJ64), Socs7 (H0VJ92), Asb17 (H0VJA3), Anapc5 (H0VJF8), Dcaf13 (H0VL37), Neurl2 (H0VMB0), Rnf20 (H0VMI5), Asb5 (H0VMX8), Klhl25 (H0VMY7), Anapc4 (H0VN06), Ube4a (H0VN42), Sharpin (H0VNA6), Hectd1 (H0VP11), Itch (H0VPJ7), Znrf3 (H0VPK6), Kctd13 (H0VPL9), UHRF1 (H0VPS5), Rad18 (H0VPT0), Ring1 (H0VPW9), Chfr (H0VQ00), Wsb2 (H0VQD8), Asb4 (H0VQK8), Wwp1 (H0VQY5), Asb3 (H0VSI9), Ubr7 (H0VSQ9), Ube4b (H0VTC4), Klhl22 (H0VU96), Marchf11 (H0VXB7), Fbxo31 (H0VY17), Spsb3 (H0VZ60), SPSB4 (H0VZI2), LOC100716504 (H0W056), Siah1 (H0W0F5), Cul1 (H0W0H3), SPSB1 (H0W3M7), Socs3 (H0W4E0), Dtx3l (H0W7D5), Socs1 (H0W8B5), Asb15 (H0WBC2), ENSCPOG00000025415.2 (H0WBS0), Prpf19 (H0WDA2), Syvn1 (H0WDU2), Socs6 (A0A286X7L3), Asb9 (A0A286X9B9), Marchf4 (A0A286X9K1), Rnf182 (A0A286XAA4), Rnf41 (A0A286XAC3), Rnf5 (A0A286XAS0), Klhl36 (A0A286XB47), Siah2 (A0A286XEP3), Kctd10 (A0A286XFY2), Asb7 (A0A286XHC1), Asb13 (A0A286XHH3), RNF168 (A0A286XI80), ASB8 (A0A286XJE6), RNF146 (A0A286XJN3), ENSCPOG00000037160.1 (A0A286XPB9), Rnf152 (A0A286XR29), Anapc16 (A0A286XSZ5), Siah3 (A0A286XU63), Socs5 (A0A286XUM4), ENSCPOG00000038865.1 (A0A286XV90), Rnf125 (A0A286XW43), Asb6 (A0A286XWU4), ENSCPOG00000032444.1 (A0A286XX47), PELI1 (A0A286XX83), Tnfaip1 (A0A286XXA5), Asb16 (A0A286XZQ2), RNF8 (A0A286Y0Q7), Peli2 (A0A286Y376), Asb1 (A0A286Y508), Fbxo45 (A0A286Y555), Keap1 (A0A286Y5L8), KLHL15 (A0A286Y5N4)

Pathway: protein ubiquitination (protein modification) in Cavia porcellus.
